# Vesicle trafficking > endocytic trafficking > Retromer-mediated protein recycling > Retromer complex > component VPS29

Organism: Chara braunii
Source: MapMan bin assignment (PLAZA 5.0)

Genes assigned to this bin (1):
- CBR_g29439

Identifier: 22.4.2.1.2
Parent bin: Vesicle trafficking > endocytic trafficking > Retromer-mediated protein recycling > Retromer complex
